PH01001287G0090 targets
Phyllostachys heterocycla, PlantRegMap

Method: promoter scan with the factor's binding motif, no further support

Genes with the motif in their promoter (1099):
PH01000000G1330 PH01000000G3540 PH01000001G2030 PH01000001G2640 PH01000002G0640 PH01000002G2710 PH01000002G3590 PH01000003G4220 PH01000004G0220 PH01000005G0960 PH01000005G2470 PH01000005G2890 PH01000005G3600 PH01000008G1140 PH01000009G1900 PH01000010G0780 PH01000010G3140 PH01000010G3180 PH01000011G2580 PH01000011G2810 PH01000012G2370 PH01000013G2480 PH01000014G0210 PH01000014G0560 PH01000014G1170
PH01000015G0080 PH01000015G2470 PH01000017G1560 PH01000018G2350 PH01000019G2400 PH01000020G0120 PH01000020G1380 PH01000021G0800 PH01000021G1320 PH01000022G1220 PH01000022G1910 PH01000025G1710 PH01000025G1920 PH01000026G0280 PH01000026G0900 PH01000026G1270 PH01000027G0400 PH01000028G0530 PH01000028G1170 PH01000028G2600 PH01000029G2070 PH01000029G2400 PH01000029G2510 PH01000031G0750 PH01000032G1030
PH01000032G1530 PH01000032G2010 PH01000034G1340 PH01000035G0620 PH01000035G0640 PH01000036G1850 PH01000036G1880 PH01000036G2220 PH01000037G1560 PH01000038G0930 PH01000038G1730 PH01000039G0530 PH01000040G1680 PH01000040G2000 PH01000041G0200 PH01000041G1650 PH01000042G1230 PH01000043G0170 PH01000043G0280 PH01000044G0090 PH01000044G0380 PH01000044G0590 PH01000044G0620 PH01000044G1140 PH01000044G2060
PH01000045G0230 PH01000045G1570 PH01000046G0010 PH01000046G0060 PH01000046G0140 PH01000049G0060 PH01000049G2050 PH01000052G0630 PH01000054G0640 PH01000057G1550 PH01000057G1570 PH01000058G1380 PH01000058G2230 PH01000059G2110 PH01000061G1340 PH01000064G1510 PH01000064G1730 PH01000065G0400 PH01000065G0980 PH01000066G0660 PH01000068G0760 PH01000068G1090 PH01000068G1320 PH01000068G1380 PH01000068G1440
PH01000068G1560 PH01000070G1470 PH01000072G0720 PH01000072G1310 PH01000077G0250 PH01000078G0190 PH01000078G0530 PH01000078G0680 PH01000078G0700 PH01000078G0860 PH01000078G1520 PH01000078G1720 PH01000078G1770 PH01000080G0600 PH01000081G1240 PH01000082G0580 PH01000083G0320 PH01000083G0330 PH01000083G1220 PH01000083G1370 PH01000083G1460 PH01000083G1540 PH01000086G0290 PH01000086G0840 PH01000086G1000
PH01000086G1460 PH01000086G1780 PH01000087G0190 PH01000087G1070 PH01000087G1080 PH01000087G1820 PH01000089G0920 PH01000093G1390 PH01000095G0200 PH01000095G0540 PH01000096G0390 PH01000096G0450 PH01000099G0800 PH01000100G0180 PH01000100G1500 PH01000101G0570 PH01000101G1740 PH01000105G0490 PH01000109G0750 PH01000109G0980 PH01000110G1240 PH01000111G1510 PH01000112G0530 PH01000112G1060 PH01000113G0080
PH01000113G0190 PH01000114G1400 PH01000115G1320 PH01000117G0690 PH01000117G1260 PH01000118G0230 PH01000120G1320 PH01000122G1010 PH01000123G0910 PH01000124G1110 PH01000129G1330 PH01000131G0440 PH01000133G0320 PH01000133G1190 PH01000133G1390 PH01000134G0820 PH01000134G1300 PH01000135G0290 PH01000135G1340 PH01000136G1440 PH01000140G0500 PH01000142G0470 PH01000142G1570 PH01000143G1390 PH01000144G1170
PH01000145G1450 PH01000146G0460 PH01000146G0900 PH01000146G1180 PH01000150G0020 PH01000150G1070 PH01000152G0340 PH01000154G0910 PH01000155G0520 PH01000155G0900 PH01000157G0140 PH01000157G0650 PH01000157G0980 PH01000158G0550 PH01000159G1160 PH01000161G0790 PH01000162G1260 PH01000162G1360 PH01000162G1410 PH01000164G1140 PH01000165G0390 PH01000169G0330 PH01000169G1060 PH01000171G0680 PH01000172G0450
PH01000173G0990 PH01000174G1260 PH01000177G0610 PH01000178G0110 PH01000178G1160 PH01000182G1270 PH01000185G1010 PH01000185G1180 PH01000190G1360 PH01000191G0100 PH01000192G0950 PH01000192G1330 PH01000192G1360 PH01000193G0970 PH01000193G1120 PH01000194G0570 PH01000195G0910 PH01000197G0150 PH01000197G1150 PH01000199G0270 PH01000203G0150 PH01000203G0610 PH01000203G0670 PH01000210G0060 PH01000212G0990
PH01000213G1410 PH01000215G0540 PH01000217G0340 PH01000220G0900 PH01000224G0780 PH01000225G0190 PH01000225G0520 PH01000225G0530 PH01000227G1370 PH01000229G1370 PH01000232G0130 PH01000232G0180 PH01000233G0290 PH01000235G0100 PH01000235G0770 PH01000237G1250 PH01000239G0590 PH01000243G0230 PH01000243G0550 PH01000243G1050 PH01000244G0450 PH01000246G0180 PH01000246G0230 PH01000247G0550 PH01000247G1150
PH01000254G0110 PH01000254G0340 PH01000254G0720 PH01000256G0560 PH01000256G0660 PH01000258G0070 PH01000258G0900 PH01000260G1080 PH01000261G1230 PH01000262G0110 PH01000263G0980 PH01000264G0610 PH01000265G0020 PH01000266G0160 PH01000268G0540 PH01000271G0030 PH01000274G0820 PH01000276G0820 PH01000278G0200 PH01000280G1140 PH01000281G0480 PH01000281G1270 PH01000285G0760 PH01000286G0140 PH01000287G1050
PH01000287G1210 PH01000289G0910 PH01000289G1080 PH01000290G0440 PH01000290G0470 PH01000291G0150 PH01000293G0380 PH01000297G0140 PH01000299G0840 PH01000299G1130 PH01000300G0110 PH01000300G0530 PH01000300G0640 PH01000301G0590 PH01000301G0950 PH01000306G0980 PH01000312G0230 PH01000312G1120 PH01000314G0540 PH01000315G0350 PH01000316G0900 PH01000317G0650 PH01000317G0890 PH01000319G0230 PH01000320G0640
PH01000320G0990 PH01000321G0370 PH01000322G0410 PH01000323G0160 PH01000328G0650 PH01000329G0590 PH01000331G0470 PH01000333G1160 PH01000335G0770 PH01000337G0560 PH01000338G1010 PH01000341G0610 PH01000342G0580 PH01000343G0170 PH01000343G0490 PH01000343G0830 PH01000344G0180 PH01000344G0430 PH01000345G0480 PH01000345G0780 PH01000345G0840 PH01000346G0160 PH01000347G1380 PH01000353G0190 PH01000353G0450
PH01000353G0570 PH01000353G0960 PH01000355G0970 PH01000358G0330 PH01000358G0890 PH01000359G0290 PH01000361G0770 PH01000363G0960 PH01000364G0520 PH01000364G1140 PH01000365G1000 PH01000366G0350 PH01000370G0110 PH01000371G0140 PH01000371G0540 PH01000376G0220 PH01000376G0290 PH01000379G0560 PH01000381G0050 PH01000381G0250 PH01000381G1020 PH01000383G0480 PH01000383G0700 PH01000384G0310 PH01000384G1030
PH01000385G0180 PH01000386G1020 PH01000387G0600 PH01000388G0640 PH01000393G0840 PH01000394G0340 PH01000394G0800 PH01000406G0390 PH01000408G0840 PH01000410G0830 PH01000412G0320 PH01000412G0410 PH01000413G0960 PH01000416G0980 PH01000417G1150 PH01000421G0900 PH01000425G0550 PH01000427G0800 PH01000429G0720 PH01000430G0330 PH01000430G0350 PH01000432G0850 PH01000433G0320 PH01000435G1090 PH01000436G0290
PH01000439G0680 PH01000440G0850 PH01000444G0090 PH01000447G0780 PH01000448G0740 PH01000450G0700 PH01000457G0550 PH01000462G0060 PH01000466G0450 PH01000469G0510 PH01000469G0530 PH01000473G0610 PH01000474G0440 PH01000475G0360 PH01000475G0490 PH01000483G0380 PH01000484G0740 PH01000487G0590 PH01000487G0740 PH01000490G0360 PH01000492G0110 PH01000496G0330 PH01000498G0210 PH01000502G0600 PH01000502G0660
PH01000503G0850 PH01000508G0070 PH01000510G0710 PH01000511G0220 PH01000523G0700 PH01000524G0490 PH01000524G0660 PH01000527G0500 PH01000529G0510 PH01000530G0880 PH01000533G0780 PH01000535G0420 PH01000537G0710 PH01000548G0750 PH01000548G0850 PH01000551G0810 PH01000552G0430 PH01000556G0940 PH01000561G0620 PH01000562G0750 PH01000562G0770 PH01000563G0930 PH01000567G0170 PH01000570G0110 PH01000570G0160
PH01000580G0030 PH01000582G0710 PH01000583G0440 PH01000583G0630 PH01000584G0130 PH01000585G0370 PH01000585G0800 PH01000586G0860 PH01000587G0330 PH01000592G0720 PH01000597G0720 PH01000599G0060 PH01000605G0310 PH01000605G0360 PH01000606G0020 PH01000611G0020 PH01000612G0220 PH01000612G0270 PH01000616G0260 PH01000616G0280 PH01000616G0290 PH01000618G0330 PH01000621G0060 PH01000621G0910 PH01000622G0080
PH01000622G0370 PH01000622G0380 PH01000623G0180 PH01000623G0610 PH01000623G0620 PH01000625G0220 PH01000628G0560 PH01000632G0580 PH01000634G0630 PH01000637G0360 PH01000637G0470 PH01000637G0570 PH01000641G0820 PH01000642G0140 PH01000645G0040 PH01000648G0230 PH01000650G0190 PH01000653G0090 PH01000657G0610 PH01000658G0350 PH01000659G0190 PH01000664G0450 PH01000668G0390 PH01000680G0290 PH01000680G0400
PH01000685G0620 PH01000686G0330 PH01000690G0310 PH01000691G0610 PH01000693G0340 PH01000697G0140 PH01000700G0120 PH01000704G0310 PH01000705G0540 PH01000706G0500 PH01000707G0410 PH01000708G0760 PH01000714G0630 PH01000716G0130 PH01000716G0300 PH01000716G0520 PH01000717G0030 PH01000722G0040 PH01000723G0680 PH01000731G0500 PH01000733G0260 PH01000734G0320 PH01000735G0590 PH01000736G0200 PH01000739G0580
PH01000740G0230 PH01000749G0800 PH01000752G0630 PH01000754G0400 PH01000754G0620 PH01000761G0640 PH01000762G0770 PH01000764G0680 PH01000770G0270 PH01000770G0470 PH01000770G0540 PH01000771G0270 PH01000773G0580 PH01000778G0130 PH01000779G0290 PH01000779G0360 PH01000780G0520 PH01000780G0670 PH01000784G0510 PH01000785G0770 PH01000786G0640 PH01000791G0090 PH01000798G0100 PH01000803G0040 PH01000803G0410
PH01000811G0680 PH01000817G0040 PH01000818G0250 PH01000820G0440 PH01000820G0560 PH01000822G0090 PH01000822G0290 PH01000825G0670 PH01000826G0830 PH01000828G0220 PH01000841G0650 PH01000844G0290 PH01000845G0200 PH01000853G0090 PH01000856G0030 PH01000856G0120 PH01000856G0550 PH01000859G0170 PH01000868G0050 PH01000875G0300 PH01000878G0400 PH01000880G0120 PH01000887G0360 PH01000888G0570 PH01000890G0360
PH01000890G0540 PH01000890G0770 PH01000892G0080 PH01000897G0080 PH01000897G0180 PH01000901G0140 PH01000901G0490 PH01000905G0070 PH01000917G0300 PH01000918G0140 PH01000918G0760 PH01000921G0340 PH01000921G0350 PH01000922G0370 PH01000924G0630 PH01000926G0600 PH01000931G0470 PH01000932G0360 PH01000933G0250 PH01000933G0440 PH01000936G0050 PH01000940G0660 PH01000949G0450 PH01000949G0500 PH01000952G0480
PH01000955G0570 PH01000957G0620 PH01000961G0430 PH01000963G0230 PH01000967G0270 PH01000969G0330 PH01000971G0240 PH01000972G0160 PH01000974G0460 PH01000981G0170 PH01000985G0600 PH01000986G0460 PH01000990G0270 PH01000995G0050 PH01000998G0220 PH01000998G0310 PH01001003G0530 PH01001008G0510 PH01001009G0710 PH01001015G0560 PH01001016G0170 PH01001018G0370 PH01001019G0330 PH01001026G0550 PH01001026G0730
PH01001034G0440 PH01001037G0060 PH01001038G0420 PH01001046G0110 PH01001046G0190 PH01001046G0310 PH01001050G0580 PH01001056G0390 PH01001057G0390 PH01001058G0540 PH01001063G0380 PH01001067G0320 PH01001070G0330 PH01001075G0100 PH01001075G0140 PH01001083G0050 PH01001083G0270 PH01001083G0400 PH01001088G0510 PH01001090G0640 PH01001092G0100 PH01001098G0440 PH01001099G0510 PH01001101G0300 PH01001104G0260
PH01001106G0080 PH01001117G0450 PH01001119G0310 PH01001120G0290 PH01001123G0170 PH01001125G0310 PH01001129G0100 PH01001137G0180 PH01001142G0200 PH01001142G0210 PH01001144G0260 PH01001148G0410 PH01001155G0480 PH01001157G0140 PH01001159G0360 PH01001164G0160 PH01001165G0130 PH01001167G0570 PH01001170G0370 PH01001171G0040 PH01001181G0320 PH01001185G0030 PH01001186G0310 PH01001194G0420 PH01001201G0540
PH01001201G0580 PH01001206G0610 PH01001208G0150 PH01001214G0380 PH01001215G0340 PH01001222G0140 PH01001224G0320 PH01001226G0550 PH01001229G0370 PH01001232G0500 PH01001235G0030 PH01001235G0220 PH01001239G0420 PH01001239G0620 PH01001240G0390 PH01001242G0230 PH01001248G0350 PH01001253G0400 PH01001258G0050 PH01001269G0070 PH01001269G0350 PH01001274G0290 PH01001276G0150 PH01001281G0320 PH01001288G0050
PH01001288G0100 PH01001297G0010 PH01001299G0250 PH01001304G0330 PH01001307G0280 PH01001309G0230 PH01001313G0320 PH01001314G0550 PH01001328G0130 PH01001328G0350 PH01001329G0110 PH01001331G0120 PH01001334G0240 PH01001357G0040 PH01001359G0130 PH01001359G0450 PH01001360G0530 PH01001371G0060 PH01001378G0110 PH01001386G0330 PH01001388G0110 PH01001393G0480 PH01001406G0500 PH01001410G0050 PH01001411G0200
PH01001415G0110 PH01001425G0140 PH01001425G0470 PH01001427G0390 PH01001439G0160 PH01001466G0120 PH01001472G0070 PH01001473G0180 PH01001473G0270 PH01001478G0020 PH01001478G0330 PH01001484G0280 PH01001492G0150 PH01001493G0480 PH01001497G0270 PH01001498G0210 PH01001506G0150 PH01001506G0200 PH01001506G0360 PH01001507G0410 PH01001510G0340 PH01001517G0140 PH01001523G0110 PH01001524G0090 PH01001544G0320
PH01001547G0230 PH01001556G0190 PH01001558G0110 PH01001565G0300 PH01001572G0470 PH01001580G0330 PH01001580G0440 PH01001587G0080 PH01001587G0110 PH01001591G0190 PH01001621G0240 PH01001622G0130 PH01001624G0040 PH01001633G0060 PH01001635G0290 PH01001639G0310 PH01001639G0320 PH01001641G0050 PH01001642G0270 PH01001642G0300 PH01001646G0070 PH01001652G0010 PH01001653G0150 PH01001655G0100 PH01001655G0460
PH01001657G0180 PH01001659G0140 PH01001674G0260 PH01001675G0210 PH01001681G0350 PH01001684G0040 PH01001688G0440 PH01001691G0240 PH01001692G0300 PH01001711G0360 PH01001722G0280 PH01001727G0260 PH01001731G0050 PH01001733G0350 PH01001734G0430 PH01001754G0060 PH01001756G0250 PH01001769G0050 PH01001779G0330 PH01001779G0550 PH01001783G0150 PH01001797G0320 PH01001799G0110 PH01001799G0410 PH01001807G0140
PH01001807G0490 PH01001821G0090 PH01001826G0110 PH01001827G0190 PH01001827G0280 PH01001857G0160 PH01001857G0220 PH01001858G0120 PH01001872G0070 PH01001878G0010 PH01001878G0200 PH01001892G0430 PH01001899G0110 PH01001904G0320 PH01001915G0080 PH01001928G0090 PH01001933G0030 PH01001937G0140 PH01001937G0150 PH01001940G0250 PH01001957G0320 PH01001962G0280 PH01001970G0300 PH01001971G0300 PH01001975G0240
PH01001983G0300 PH01001984G0200 PH01002003G0080 PH01002007G0280 PH01002010G0120 PH01002022G0120 PH01002028G0020 PH01002028G0290 PH01002035G0220 PH01002043G0050 PH01002055G0300 PH01002057G0330 PH01002058G0210 PH01002060G0210 PH01002064G0120 PH01002073G0270 PH01002095G0070 PH01002103G0190 PH01002103G0280 PH01002134G0120 PH01002177G0030 PH01002183G0030 PH01002185G0290 PH01002186G0270 PH01002189G0040
PH01002194G0180 PH01002203G0040 PH01002240G0150 PH01002242G0370 PH01002245G0100 PH01002245G0380 PH01002255G0240 PH01002268G0030 PH01002280G0300 PH01002283G0250 PH01002296G0350 PH01002302G0070 PH01002312G0230 PH01002324G0370 PH01002325G0260 PH01002328G0120 PH01002334G0250 PH01002340G0130 PH01002349G0180 PH01002371G0300 PH01002390G0050 PH01002432G0280 PH01002442G0050 PH01002442G0260 PH01002443G0120
PH01002448G0300 PH01002455G0160 PH01002461G0070 PH01002479G0170 PH01002499G0210 PH01002518G0280 PH01002536G0030 PH01002539G0120 PH01002544G0040 PH01002544G0170 PH01002560G0030 PH01002562G0030 PH01002571G0180 PH01002583G0060 PH01002598G0120 PH01002604G0050 PH01002612G0270 PH01002627G0070 PH01002627G0250 PH01002632G0250 PH01002645G0290 PH01002648G0060 PH01002649G0190 PH01002652G0240 PH01002665G0130
PH01002667G0160 PH01002671G0100 PH01002675G0150 PH01002685G0020 PH01002685G0270 PH01002698G0220 PH01002699G0010 PH01002703G0150 PH01002705G0090 PH01002712G0150 PH01002727G0130 PH01002728G0040 PH01002747G0220 PH01002771G0320 PH01002774G0100 PH01002777G0070 PH01002782G0190 PH01002791G0200 PH01002824G0050 PH01002825G0120 PH01002833G0140 PH01002840G0120 PH01002850G0010 PH01002850G0020 PH01002851G0110
PH01002880G0170 PH01002890G0090 PH01002892G0260 PH01002896G0170 PH01002900G0160 PH01002908G0200 PH01002909G0090 PH01002921G0180 PH01002922G0170 PH01002957G0200 PH01002959G0020 PH01002998G0090 PH01002998G0320 PH01002999G0140 PH01003001G0210 PH01003005G0020 PH01003012G0040 PH01003016G0230 PH01003048G0090 PH01003064G0170 PH01003078G0060 PH01003083G0150 PH01003096G0100 PH01003111G0150 PH01003123G0070
PH01003141G0090 PH01003158G0210 PH01003159G0060 PH01003162G0080 PH01003184G0220 PH01003191G0030 PH01003195G0230 PH01003207G0150 PH01003222G0240 PH01003240G0030 PH01003244G0070 PH01003247G0010 PH01003251G0130 PH01003284G0140 PH01003299G0250 PH01003300G0120 PH01003309G0050 PH01003316G0100 PH01003327G0030 PH01003328G0010 PH01003334G0180 PH01003355G0250 PH01003363G0150 PH01003370G0010 PH01003385G0010
PH01003394G0090 PH01003394G0190 PH01003402G0130 PH01003403G0040 PH01003409G0200 PH01003421G0140 PH01003422G0200 PH01003433G0110 PH01003460G0030 PH01003475G0070 PH01003475G0120 PH01003482G0100 PH01003528G0050 PH01003547G0120 PH01003579G0150 PH01003580G0070 PH01003618G0060 PH01003619G0110 PH01003632G0100 PH01003645G0040 PH01003647G0190 PH01003664G0130 PH01003664G0140 PH01003763G0110 PH01003774G0090
PH01003794G0210 PH01003816G0070 PH01003817G0120 PH01003830G0170 PH01003857G0120 PH01003869G0060 PH01003880G0160 PH01003885G0100 PH01003891G0100 PH01003898G0090 PH01003943G0160 PH01003948G0070 PH01003962G0110 PH01003966G0020 PH01003981G0140 PH01003993G0100 PH01004002G0020 PH01004006G0080 PH01004034G0090 PH01004056G0040 PH01004084G0080 PH01004090G0100 PH01004096G0180 PH01004128G0010 PH01004134G0090
PH01004246G0080 PH01004247G0080 PH01004247G0090 PH01004255G0200 PH01004271G0030 PH01004288G0150 PH01004292G0050 PH01004299G0090 PH01004399G0070 PH01004404G0050 PH01004445G0050 PH01004459G0060 PH01004589G0010 PH01004659G0090 PH01004691G0100 PH01004706G0090 PH01004719G0070 PH01004727G0150 PH01004745G0040 PH01004745G0050 PH01004753G0060 PH01004775G0030 PH01004779G0050 PH01004821G0050 PH01004902G0020
PH01004930G0010 PH01004931G0020 PH01004952G0030 PH01004966G0010 PH01004966G0100 PH01004976G0090 PH01005035G0020 PH01005057G0010 PH01005072G0040 PH01005177G0110 PH01005177G0120 PH01005219G0020 PH01005233G0120 PH01005325G0010 PH01005328G0020 PH01005374G0050 PH01005393G0010 PH01005403G0080 PH01005411G0070 PH01005460G0120 PH01005469G0070 PH01005626G0040 PH01005629G0090 PH01005657G0040 PH01005701G0040
PH01005708G0140 PH01005724G0020 PH01005759G0010 PH01005781G0020 PH01005827G0040 PH01005917G0020 PH01005959G0040 PH01005966G0040 PH01005993G0030 PH01006076G0030 PH01006089G0040 PH01006219G0020 PH01006220G0080 PH01006291G0060 PH01006307G0050 PH01006359G0060 PH01006376G0030 PH01006378G0040 PH01006528G0020 PH01006649G0050 PH01006890G0020 PH01007064G0020 PH01007067G0010 PH01007103G0020 PH01007116G0020
PH01007181G0050 PH01007341G0010 PH01007343G0030 PH01007831G0010 PH01012102G0010 PH01015210G0010 PH01018617G0010 PH01018897G0010 PH01027760G0010 PH01045092G0010 PH01066214G0010 PH01075898G0010 PH01081018G0010 PH01088584G0010 PH01089721G0010 PH01089942G0010 PH01093283G0010 PH01152362G0010 PH01154088G0010 PH01154100G0010 PH01156335G0010 PH01171633G0010 PH01191810G0010 PH01260580G0010
